Organism: Cucumis sativus
Source: MapMan bin assignment (MapMan store resource 536)

Genes assigned to this bin (47):
csav3_1g008330, csav3_1g019500, csav3_1g029490, csav3_1g032130, csav3_1g036400, csav3_1g040790, csav3_2g005080, csav3_2g007910, csav3_2g010990, csav3_2g012890, csav3_2g014360, csav3_2g029930, csav3_2g029950, csav3_3g000540, csav3_3g008560, csav3_3g010450, csav3_3g010590, csav3_3g012200, csav3_3g014860, csav3_3g022510, csav3_3g031070, csav3_3g038130, csav3_3g047780, csav3_3g049040, csav3_3g049060,
csav3_4g006580, csav3_4g027170, csav3_4g037520, csav3_5g001920, csav3_5g010310, csav3_5g031720, csav3_5g037320, csav3_5g039460, csav3_6g002290, csav3_6g004100, csav3_6g005840, csav3_6g021310, csav3_6g022150, csav3_6g023850, csav3_6g037650, csav3_6g041160, csav3_6g041880, csav3_6g045190, csav3_6g045220, csav3_7g007060, csav3_7g033910, csav3_ung159170

MapMan bin: Protein homeostasis > ubiquitin-proteasome system > ubiquitin-fold protein conjugation > ubiquitin conjugation (ubiquitylation) > ubiquitin-ligase E3 activities > RING-domain E3 ligase activities > RING-H2-class ligase activities > ATL-subclass ligase
Identifier: 19.2.2.1.4.3.3.1
Parent bin: Protein homeostasis > ubiquitin-proteasome system > ubiquitin-fold protein conjugation > ubiquitin conjugation (ubiquitylation) > ubiquitin-ligase E3 activities > RING-domain E3 ligase activities > RING-H2-class ligase activities
